Cyanoamino acid metabolism - Niveibacterium terrae
KEGG pathway ntb00460
Organism: Niveibacterium terrae (Prokaryotes > Bacteria > Betaproteobacteria > Niveibacterium)
Projected from a reference pathway through KEGG orthologs, so not all of it need apply to this organism.
Only part of this genome's gene assignments is listed here.
Class: Metabolism > Metabolism of other amino acids

[Reactions]
L-Asparagine => L-Aspartate. L-Asparagine + H2O <=> L-Aspartate + Ammonia (R00485, EC 3.5.1.1). Catalysed by L-asparaginase: ACHFB9_14715.
3-Cyano-L-alanine => gamma-Glutamyl-beta-cyanoalanine. 3-Cyano-L-alanine + L-Glutamate <=> gamma-Glutamyl-beta-cyanoalanine + H2O (R03970, EC 2.3.2.2). Catalysed by gamma-glutamyltranspeptidase / glutathione hydrolase: ggt (ACHFB9_05110).
3-Aminopropiononitrile => gamma-Glutamyl-beta-aminopropiononitrile. 3-Aminopropiononitrile + L-Glutamate <=> gamma-Glutamyl-beta-aminopropiononitrile + H2O (R03971, EC 2.3.2.2). Catalysed by gamma-glutamyltranspeptidase / glutathione hydrolase: ggt.
Glycine <=> L-Serine. 5,10-Methylenetetrahydrofolate + Glycine + H2O <=> Tetrahydrofolate + L-Serine (R00945, EC 2.1.2.1). Catalysed by glycine hydroxymethyltransferase: glyA (ACHFB9_08720), glyA (ACHFB9_09790), glyA (ACHFB9_13680).
